One subsystem of 16bestgem Undaria pinnatifida, a genome-scale metabolic model of Undaria pinnatifida: 9 reactions and 10 genes.

reaction | equation | compartment | EC | gene rule | PMID
Cycloeucalenol lyase (cyclopropane-decyclizing) | cycloeucalenol → obtusifoliol | cytosol | - | UNPIN0042CG0230 | -
sterol,NADPH:oxygen oxidoreductase (14-methyl cleaving) | obtusifoliol + 3 dioxygen + 3 a reduced [NADPH-hemoprotein reductase] → 4α-methyl-5α-ergosta-8,14,24(28)-trien-3β-ol + formate + 4 H2O + 3 an oxidized [NADPH-hemoprotein reductase] + H+ | cytosol | - | UNPIN0136CG0250 | -
4α-methyl-5α-ergosta-8,14,24(28)-trien-3β-ol Δ14 reductase | 4α-methyl-5α-ergosta-8,14,24(28)-trien-3β-ol + NADPH + H+ → 4α-methylfecosterol + NADP+ | cytosol | - | UNPIN0125CG0290 | -
RXN-22206 | isoavenasterol + 2 a ferrocytochrome b5 + dioxygen + 2 H+ → 2 a ferricytochrome b5 + 2 H2O + 5-dehydroisoavenasterol | cytosol | - | (UNPIN0284CG0130) or (UNPIN0088CG0370) | -
RXN-22198 | 5-dehydroisoavenasterol + NADPH + H+ → fucosterol + NADP+ | cytosol | - | (UNPIN0485CG0120 and UNPIN0485CG0130) or (UNPIN0544CG0040) | -
rxn07312 | S-adenosyl-L-methionine + cycloartenol → H+ + S-adenosyl-L-homocysteine + 24-methylenecycloartanol | cytosol | - | (UNPIN0021CG0430) or (UNPIN1377CG0030) or (UNPIN0021CG0430 and UNPIN1377CG0030) | -
C-5 sterol desaturase | episterol + dioxygen + 2 a ferrocytochrome b5 + 2 H+ → ergosta-5,7,24(28)-trien-3β-ol + 2 H2O + 2 a ferricytochrome b5 | cytosol | - | (UNPIN0088CG0370) or (UNPIN0284CG0130) | -
RXN-707 | ergosta-5,7,24(28)-trien-3β-ol + NADPH + H+ → chalinasterol + NADP+ | cytosol | - | (UNPIN0485CG0120 and UNPIN0485CG0130) or (UNPIN0544CG0040) | -
RXN-22207 | chalinasterol + NADPH + H+ → 24-epi-campesterol + NADP+ | cytosol | - | UNPIN0125CG0290 | -

Subsystem: 24-epi-campesterol, fucosterol, and clionasterol biosynthesis (diatoms)